Nutrient uptake > metal homeostasis > copper
Punica granatum, MapMan bin assignment (PLAZA 5.0)

Identifier: 25.4.3
Parent bin: Nutrient uptake > metal homeostasis
Child terms with annotated genes: Nutrient uptake > metal homeostasis > copper > regulation (4); Nutrient uptake > metal homeostasis > copper > uptake transport (9)

Nutrient uptake > metal homeostasis > copper > regulation (4):
- PGR031G0339
- PGR031G2314
- PGR142G2907
- PGR142G3002

Nutrient uptake > metal homeostasis > copper > uptake transport (9):
- PGR031G0435
- PGR031G0974
- PGR044G1282
- PGR044G2188
- PGR119G0451
- PGR119G0465
- PGR119G1867
- PGR142G3331
- PGR142G3593
